Roseitalea-porphyridii (paromita98/RECONSTRUCTION-OF-GENOME-SCALE-METABOLIC-MODEL): ketogenesis
Organism: Roseitalea porphyridii
5 reactions and 4 genes.

reaction | equation | compartment | EC | gene rule | PMID
rxn00991_c0: (S)-3-hydroxy-3-methylglutaryl-CoA acetoacetate-lyase (acetyl-CoA-forming) | HMG-CoA -> Acetyl-CoA + Acetoacetate | cytosol | 4.1.3.4 | - | -
rxn00178_c0: Acetyl-CoA:acetyl-CoA C-acetyltransferase | 2 Acetyl-CoA <-> CoA + Acetoacetyl-CoA | cytosol | 2.3.1.9 | NZ_CP036532_1_2287126_2288313 or NZ_CP036532_1_377404_378609 or NZ_CP036532_1_97785_96613 | -
rxn00874_c0: butanoyl-CoA:acetyl-CoA C-butanoyltransferase | Acetyl-CoA + Butyryl-CoA <-> CoA + 3-Oxohexanoyl-CoA | cytosol | 2.3.1.9, 2.3.1.16 | - | -
rxn00992_c0: (R)-3-Hydroxybutanoate:NAD+ oxidoreductase | NAD + (R)-3-Hydroxybutanoate <-> H+ + NADH + Acetoacetate | cytosol | 1.1.1.30 | NZ_CP036532_1_153248_152478 | -
rxn07879_c0: 3-hydroxy-3-(4-methylpent-3-en-1-yl)glutaryl-CoA acetate-lyase (7-methyl-3-oxooct-6-enoyl-CoA-forming) | 3-Hydroxy-3-(4-methylpent-3-en-1-yl)glutaryl-CoA <-> Acetate + 7-Methyl-3-oxo-6-octenoyl-CoA | cytosol | 4.1.3.4 | - | -